Clusters of the STRING functional association network
Organism: Aspergillus sclerotialis
Each line gives the genes, then the name.

PHISCL_10945 (Ubiquitin-conjugating enzyme); PHISCL_10884 (Uncharacterized protein); PHISCL_10731 (Ubiquitin-activating enzyme E1); PHISCL_10555 (Ubiquitin); PHISCL_10630 (UBIQUITIN_CONJUGAT_2 domain-containing protein); PHISCL_09748 (Ubiquitin thiolesterase OtuB1); PHISCL_08346 (Ubiquitin conjugating enzyme); PHISCL_09365 (Ubiquitin conjugating enzyme); PHISCL_06625 (Uncharacterized protein); PHISCL_09568 (Ubiquitin-protein ligase); PHISCL_05406 (E3 ubiquitin protein ligase); PHISCL_05191 (Ubiquitin conjugating enzyme); PHISCL_08678 (Uncharacterized protein); PHISCL_06344 (Ubiquitin-conjugating enzyme); PHISCL_05437 (Ubiquitin-conjugating enzyme); PHISCL_09560 (RING finger domain protein); PHISCL_03775 (U-box domain protein); PHISCL_02991 (Ubiquitin-conjugating enzyme); PHISCL_07960 (Ubiquitin-conjugating enzyme); PHISCL_04309 (Ubiquitin conjugating enzyme); PHISCL_05386 (Ubiquitin-conjugating enzyme); PHISCL_00959 (Ubiquitin-conjugating enzyme e2); PHISCL_00302 (Ubiquitin-conjugating enzyme); PHISCL_01759 (Ubiquitin-conjugating enzyme); PHISCL_00958 (Uncharacterized protein); PHISCL_00872 (Ubiquitin conjugating enzyme); PHISCL_04590 (Uncharacterized protein); PHISCL_04293 (Ubiquitin-activating enzyme E1); PHISCL_01181 (E3 ubiquitin-protein ligase) -> Ubiquitin conjugating enzyme activity, and Ubiquitin activating enzyme activity
PHISCL_09458 (Magnesium transporter); PHISCL_09975 (Magnesium transporter); PHISCL_06028 (Transporter); PHISCL_05567 (Mitochondrial); PHISCL_01397 (Uncharacterized protein) -> Magnesium transporter MRS2-like, and Ferrous iron transmembrane transporter activity
PHISCL_09002 (Peptidyl-tRNA hydrolase); PHISCL_09302 (PITH domain protein); PHISCL_07163 (SnoaL-like domain-containing protein); PHISCL_06449 (DUF4149 domain-containing protein); PHISCL_02794 (Uncharacterized protein); PHISCL_00124 (Mitochondrial carrier protein); PHISCL_00123 (CorA-like Mg2+ transporter protein) -> Mixed, incl. Thioredoxin-disulfide reductase activity, and SnoaL-like domain
PHISCL_10945 (Ubiquitin-conjugating enzyme); PHISCL_10731 (Ubiquitin-activating enzyme E1); PHISCL_10555 (Ubiquitin); PHISCL_10630 (UBIQUITIN_CONJUGAT_2 domain-containing protein); PHISCL_08346 (Ubiquitin conjugating enzyme); PHISCL_09365 (Ubiquitin conjugating enzyme); PHISCL_06625 (Uncharacterized protein); PHISCL_09568 (Ubiquitin-protein ligase); PHISCL_05406 (E3 ubiquitin protein ligase); PHISCL_05191 (Ubiquitin conjugating enzyme); PHISCL_06344 (Ubiquitin-conjugating enzyme); PHISCL_03775 (U-box domain protein); PHISCL_02991 (Ubiquitin-conjugating enzyme); PHISCL_07960 (Ubiquitin-conjugating enzyme); PHISCL_04309 (Ubiquitin conjugating enzyme); PHISCL_05386 (Ubiquitin-conjugating enzyme); PHISCL_00959 (Ubiquitin-conjugating enzyme e2); PHISCL_00302 (Ubiquitin-conjugating enzyme); PHISCL_01759 (Ubiquitin-conjugating enzyme); PHISCL_00872 (Ubiquitin conjugating enzyme); PHISCL_04590 (Uncharacterized protein); PHISCL_04293 (Ubiquitin-activating enzyme E1); PHISCL_01181 (E3 ubiquitin-protein ligase) -> Ubiquitin-conjugating enzyme E2, and Ubiquitin activating enzyme activity
PHISCL_11001 (THUMP domain protein); PHISCL_11173 (Uncharacterized protein); PHISCL_10695 (Radical_SAM domain-containing protein); PHISCL_09828 (tRNA dihydrouridine synthase); PHISCL_09792 (Kinase binding protein CGI-121); PHISCL_08651 (Uncharacterized protein); PHISCL_11269 (Pentatricopeptide repeat protein); PHISCL_07688 (tRNA wybutosine-synthesizing protein); PHISCL_06799 (tRNA wybutosine-synthesizing protein); PHISCL_10549 (Uncharacterized protein); PHISCL_10128 (YrdC-like domain-containing protein); PHISCL_06276 (Uncharacterized protein); PHISCL_09456 (Uncharacterized protein); KAE1 (tRNA N6-adenosine threonylcarbamoyltransferase); PHISCL_06976 (tRNA wybutosine-synthesizing protein); PHISCL_04288 (Uncharacterized protein); PHISCL_08281 (Protein-L-isoaspartate O-methyltransferase); PHISCL_06801 (Uncharacterized protein); PHISCL_03704 (Flavodoxin-like domain-containing protein); PHISCL_00133 (Threonylcarbamoyl-AMP synthase); PHISCL_01028 (Uncharacterized protein); PHISCL_01029 (tRNA N6-adenosine threonylcarbamoyltransferase, mitochondrial) -> Mixed, incl. Wybutosine metabolic process, and tRNA threonylcarbamoyladenosine modification
PHISCL_11001 (THUMP domain protein); PHISCL_09828 (tRNA dihydrouridine synthase); PHISCL_09792 (Kinase binding protein CGI-121); PHISCL_11269 (Pentatricopeptide repeat protein); PHISCL_10549 (Uncharacterized protein); PHISCL_10128 (YrdC-like domain-containing protein); PHISCL_06276 (Uncharacterized protein); PHISCL_09456 (Uncharacterized protein); KAE1 (tRNA N6-adenosine threonylcarbamoyltransferase); PHISCL_04288 (Uncharacterized protein); PHISCL_00133 (Threonylcarbamoyl-AMP synthase); PHISCL_01028 (Uncharacterized protein); PHISCL_01029 (tRNA N6-adenosine threonylcarbamoyltransferase, mitochondrial) -> Mixed, incl. tRNA threonylcarbamoyladenosine modification, and tRNA 2-O-methyltransferase activity
PHISCL_09792 (Kinase binding protein CGI-121); PHISCL_10549 (Uncharacterized protein); PHISCL_06276 (Uncharacterized protein); KAE1 (tRNA N6-adenosine threonylcarbamoyltransferase); PHISCL_00133 (Threonylcarbamoyl-AMP synthase); PHISCL_01029 (tRNA N6-adenosine threonylcarbamoyltransferase, mitochondrial) -> tRNA threonylcarbamoyladenosine modification, and Chromosome, telomeric region
PHISCL_11001 (THUMP domain protein); PHISCL_09828 (tRNA dihydrouridine synthase); PHISCL_11269 (Pentatricopeptide repeat protein); PHISCL_09456 (Uncharacterized protein); PHISCL_04288 (Uncharacterized protein) -> Mixed, incl. tRNA 2-O-methyltransferase activity, and Complex1_LYR-like
PHISCL_10945 (Ubiquitin-conjugating enzyme); PHISCL_10731 (Ubiquitin-activating enzyme E1); PHISCL_10555 (Ubiquitin); PHISCL_08346 (Ubiquitin conjugating enzyme); PHISCL_09365 (Ubiquitin conjugating enzyme); PHISCL_05191 (Ubiquitin conjugating enzyme); PHISCL_06344 (Ubiquitin-conjugating enzyme); PHISCL_02991 (Ubiquitin-conjugating enzyme); PHISCL_07960 (Ubiquitin-conjugating enzyme); PHISCL_04309 (Ubiquitin conjugating enzyme); PHISCL_05386 (Ubiquitin-conjugating enzyme); PHISCL_00302 (Ubiquitin-conjugating enzyme); PHISCL_01759 (Ubiquitin-conjugating enzyme); PHISCL_04293 (Ubiquitin-activating enzyme E1) -> Ubiquitin-conjugating enzyme E2, and Ubiquitin activating enzyme activity
PHISCL_07688 (tRNA wybutosine-synthesizing protein); PHISCL_06799 (tRNA wybutosine-synthesizing protein); PHISCL_06976 (tRNA wybutosine-synthesizing protein); PHISCL_06801 (Uncharacterized protein); PHISCL_03704 (Flavodoxin-like domain-containing protein) -> Wybutosine metabolic process
PHISCL_10945 (Ubiquitin-conjugating enzyme); PHISCL_10731 (Ubiquitin-activating enzyme E1); PHISCL_10555 (Ubiquitin); PHISCL_08346 (Ubiquitin conjugating enzyme); PHISCL_06344 (Ubiquitin-conjugating enzyme); PHISCL_07960 (Ubiquitin-conjugating enzyme) -> Mixed, incl. Protein localization to vacuolar membrane, and Ubiquitin activating enzyme activity
PHISCL_09559 (Metallophosphoesterase domain-containing protein); PHISCL_08815 (Metallophos domain-containing protein); PHISCL_06569 (Calcineurin-like phosphoesterase); PHISCL_01231 (Metallophos domain-containing protein); PHISCL_01047 (Calcineurin-like phosphoesterase) -> Calcineurin-like phosphoesterase
PHISCL_11270 (P-type ATPase); PHISCL_10430 (Laccase-1); PHISCL_09427 (Ferric reductase); PHISCL_09318 (Multicopper oxidase); PHISCL_10576 (Copper chaperone); PHISCL_08721 (Iron transport multicopper oxidase); PHISCL_08660 (Uncharacterized protein); PHISCL_09508 (Transporter); PHISCL_08719 (Iron transport multicopper oxidase); PHISCL_08036 (Uncharacterized protein); PHISCL_08037 (Uncharacterized protein); PHISCL_07584 (Uncharacterized protein); PHISCL_08360 (Superoxide dismutase); PHISCL_07198 (Ferritin); PHISCL_06830 (Cation efflux family); PHISCL_08618 (Copper-transporting ATPase); PHISCL_10379 (Laccase-1); PHISCL_10219 (Iron permease); PHISCL_05216 (Copper-containing nitrite reductase); PHISCL_09949 (Copper chaperone); PHISCL_05422 (ZIP metal ion transporter); PHISCL_03018 (P-type ATPase); PHISCL_08603 (Cation efflux family protein); PHISCL_08261 (Heavy-metal-associated domain protein); PHISCL_02161 (Cation diffusion facilitator 1); PHISCL_02073 (Multicopper oxidase); PHISCL_02029 (Copper chaperone); PHISCL_01879 (Cation efflux family protein); PHISCL_06930 (Peroxisomal biogenesis factor 2); PHISCL_00963 (Zinc transporter); PHISCL_00784 (Copper homeostasis protein); PHISCL_00725 (DUF202 domain-containing protein); PHISCL_00719 (Zinc cadmium resistance protein); PHISCL_00717 (Cell division control protein); PHISCL_00954 (Solute carrier family 40 protein); PHISCL_00828 (Zinc transporter); PHISCL_06037 (P-type ATPase); PHISCL_03163 (FAD-binding domain protein); PHISCL_02028 (Uncharacterized protein) -> Copper ion binding, and Zinc ion transport
PHISCL_11270 (P-type ATPase); PHISCL_10430 (Laccase-1); PHISCL_09427 (Ferric reductase); PHISCL_09318 (Multicopper oxidase); PHISCL_10576 (Copper chaperone); PHISCL_08721 (Iron transport multicopper oxidase); PHISCL_08660 (Uncharacterized protein); PHISCL_08719 (Iron transport multicopper oxidase); PHISCL_08036 (Uncharacterized protein); PHISCL_08037 (Uncharacterized protein); PHISCL_07584 (Uncharacterized protein); PHISCL_08360 (Superoxide dismutase); PHISCL_07198 (Ferritin); PHISCL_08618 (Copper-transporting ATPase); PHISCL_10379 (Laccase-1); PHISCL_10219 (Iron permease); PHISCL_05216 (Copper-containing nitrite reductase); PHISCL_09949 (Copper chaperone); PHISCL_03018 (P-type ATPase); PHISCL_08261 (Heavy-metal-associated domain protein); PHISCL_02073 (Multicopper oxidase); PHISCL_02029 (Copper chaperone); PHISCL_06930 (Peroxisomal biogenesis factor 2); PHISCL_00784 (Copper homeostasis protein); PHISCL_00954 (Solute carrier family 40 protein); PHISCL_06037 (P-type ATPase); PHISCL_03163 (FAD-binding domain protein); PHISCL_02028 (Uncharacterized protein) -> Copper ion binding, and Copper chaperone activity
PHISCL_10430 (Laccase-1); PHISCL_09427 (Ferric reductase); PHISCL_09318 (Multicopper oxidase); PHISCL_08721 (Iron transport multicopper oxidase); PHISCL_08660 (Uncharacterized protein); PHISCL_08719 (Iron transport multicopper oxidase); PHISCL_07584 (Uncharacterized protein); PHISCL_07198 (Ferritin); PHISCL_10379 (Laccase-1); PHISCL_10219 (Iron permease); PHISCL_02073 (Multicopper oxidase); PHISCL_06930 (Peroxisomal biogenesis factor 2); PHISCL_00954 (Solute carrier family 40 protein); PHISCL_03163 (FAD-binding domain protein) -> Iron ion transport, and Multicopper oxidases, conserved site
PHISCL_10430 (Laccase-1); PHISCL_07584 (Uncharacterized protein); PHISCL_07198 (Ferritin); PHISCL_10379 (Laccase-1); PHISCL_02073 (Multicopper oxidase); PHISCL_06930 (Peroxisomal biogenesis factor 2); PHISCL_00954 (Solute carrier family 40 protein) -> Mixed, incl. Hydroquinone:oxygen oxidoreductase activity, and Ferritin
PHISCL_09427 (Ferric reductase); PHISCL_08721 (Iron transport multicopper oxidase); PHISCL_08719 (Iron transport multicopper oxidase); PHISCL_10219 (Iron permease); PHISCL_03163 (FAD-binding domain protein) -> Ferroxidase complex, and Ferric reductase like transmembrane component
PHISCL_11270 (P-type ATPase); PHISCL_10576 (Copper chaperone); PHISCL_08036 (Uncharacterized protein); PHISCL_08037 (Uncharacterized protein); PHISCL_08360 (Superoxide dismutase); PHISCL_08618 (Copper-transporting ATPase); PHISCL_05216 (Copper-containing nitrite reductase); PHISCL_09949 (Copper chaperone); PHISCL_03018 (P-type ATPase); PHISCL_08261 (Heavy-metal-associated domain protein); PHISCL_02029 (Copper chaperone); PHISCL_06037 (P-type ATPase); PHISCL_02028 (Uncharacterized protein) -> Heavy-metal-associated domain, and Superoxide dismutase-like, copper/zinc binding domain superfamily
PHISCL_10576 (Copper chaperone); PHISCL_08360 (Superoxide dismutase); PHISCL_03018 (P-type ATPase); PHISCL_02029 (Copper chaperone); PHISCL_06037 (P-type ATPase) -> Heavy-metal-associated domain, and Superoxide dismutase-like, copper/zinc binding domain superfamily
PHISCL_09508 (Transporter); PHISCL_06830 (Cation efflux family); PHISCL_05422 (ZIP metal ion transporter); PHISCL_08603 (Cation efflux family protein); PHISCL_02161 (Cation diffusion facilitator 1); PHISCL_01879 (Cation efflux family protein); PHISCL_00963 (Zinc transporter); PHISCL_00725 (DUF202 domain-containing protein); PHISCL_00719 (Zinc cadmium resistance protein); PHISCL_00717 (Cell division control protein); PHISCL_00828 (Zinc transporter) -> Cation efflux family, and Zinc/iron permease
PHISCL_09508 (Transporter); PHISCL_06830 (Cation efflux family); PHISCL_05422 (ZIP metal ion transporter); PHISCL_01879 (Cation efflux family protein); PHISCL_00963 (Zinc transporter); PHISCL_00828 (Zinc transporter) -> Zinc ion transmembrane transporter activity
PHISCL_10601 (Uncharacterized protein); PHISCL_10653 (Fatty acid oxygenase); PHISCL_10537 (Amine oxidase); PHISCL_10011 (Kinase); PHISCL_09587 (Peroxidase); PHISCL_09377 (Uncharacterized protein); PHISCL_08980 (Fatty acid oxygenase); PHISCL_06317 (Amine oxidase); PHISCL_06043 (GAF domain protein); PHISCL_09563 (Flavin containing amine oxidoreductase); PHISCL_06310 (Uncharacterized protein); PHISCL_11212 (Fatty acid oxygenase); PHISCL_11142 (Cytochrome c peroxidase); PHISCL_06574 (Amino_oxidase domain-containing protein); PHISCL_09878 (Inositol hexakisphosphate and diphosphoinositol-pentakisphosphate kina); PHISCL_07220 (Histidine kinase); PHISCL_06718 (Uncharacterized protein); PHISCL_08110 (Uncharacterized protein); PHISCL_03683 (Uncharacterized protein); PHISCL_05296 (Laccase-1); PHISCL_07032 (Inositol-pentakisphosphate 2-kinase); PHISCL_01722 (Ammonium transporter); PHISCL_04593 (Fatty acid oxygenase); PHISCL_05750 (Amine oxidase); PHISCL_00339 (Transcription factor); PHISCL_03917 (Kinase); PHISCL_00340 (Transcription factor); PHISCL_00544 (Histidine kinase); PHISCL_00012 (Amine oxidase); PHISCL_01298 (Amine oxidase); PHISCL_01212 (Alpha-L-rhamnosidase) -> Mixed, incl. Inositol phosphate biosynthetic process, and Amine oxidase
PHISCL_10601 (Uncharacterized protein); PHISCL_10011 (Kinase); PHISCL_09587 (Peroxidase); PHISCL_06043 (GAF domain protein); PHISCL_06310 (Uncharacterized protein); PHISCL_11142 (Cytochrome c peroxidase); PHISCL_06574 (Amino_oxidase domain-containing protein); PHISCL_09878 (Inositol hexakisphosphate and diphosphoinositol-pentakisphosphate kina); PHISCL_07220 (Histidine kinase); PHISCL_06718 (Uncharacterized protein); PHISCL_08110 (Uncharacterized protein); PHISCL_03683 (Uncharacterized protein); PHISCL_05296 (Laccase-1); PHISCL_07032 (Inositol-pentakisphosphate 2-kinase); PHISCL_01722 (Ammonium transporter); PHISCL_03917 (Kinase); PHISCL_00544 (Histidine kinase); PHISCL_00012 (Amine oxidase); PHISCL_01298 (Amine oxidase) -> Mixed, incl. Inositol phosphate biosynthetic process, and His Kinase A (phosphoacceptor) domain
PHISCL_09587 (Peroxidase); PHISCL_06043 (GAF domain protein); PHISCL_06310 (Uncharacterized protein); PHISCL_11142 (Cytochrome c peroxidase); PHISCL_06574 (Amino_oxidase domain-containing protein); PHISCL_07220 (Histidine kinase); PHISCL_08110 (Uncharacterized protein); PHISCL_05296 (Laccase-1); PHISCL_01722 (Ammonium transporter); PHISCL_00544 (Histidine kinase); PHISCL_00012 (Amine oxidase); PHISCL_01298 (Amine oxidase) -> Mixed, incl. His Kinase A (phosphoacceptor) domain, and Cytochrome-c peroxidase activity
PHISCL_09587 (Peroxidase); PHISCL_06310 (Uncharacterized protein); PHISCL_11142 (Cytochrome c peroxidase); PHISCL_05296 (Laccase-1); PHISCL_01722 (Ammonium transporter); PHISCL_00012 (Amine oxidase) -> Mixed, incl. Cytochrome-c peroxidase activity, and Ammonium transmembrane transport
PHISCL_06043 (GAF domain protein); PHISCL_06574 (Amino_oxidase domain-containing protein); PHISCL_07220 (Histidine kinase); PHISCL_08110 (Uncharacterized protein); PHISCL_00544 (Histidine kinase); PHISCL_01298 (Amine oxidase) -> His Kinase A (phosphoacceptor) domain, and FAD dependent oxidoreductase
PHISCL_10601 (Uncharacterized protein); PHISCL_10011 (Kinase); PHISCL_09878 (Inositol hexakisphosphate and diphosphoinositol-pentakisphosphate kina); PHISCL_03683 (Uncharacterized protein); PHISCL_07032 (Inositol-pentakisphosphate 2-kinase); PHISCL_03917 (Kinase) -> Inositol phosphate biosynthetic process
PHISCL_10653 (Fatty acid oxygenase); PHISCL_10537 (Amine oxidase); PHISCL_09377 (Uncharacterized protein); PHISCL_08980 (Fatty acid oxygenase); PHISCL_06317 (Amine oxidase); PHISCL_09563 (Flavin containing amine oxidoreductase); PHISCL_11212 (Fatty acid oxygenase); PHISCL_04593 (Fatty acid oxygenase); PHISCL_05750 (Amine oxidase); PHISCL_00339 (Transcription factor); PHISCL_00340 (Transcription factor); PHISCL_01212 (Alpha-L-rhamnosidase) -> Neuron projection, and Amine oxidase
PHISCL_05191 (Ubiquitin conjugating enzyme); PHISCL_04309 (Ubiquitin conjugating enzyme); PHISCL_05386 (Ubiquitin-conjugating enzyme); PHISCL_00302 (Ubiquitin-conjugating enzyme); PHISCL_01759 (Ubiquitin-conjugating enzyme) -> Ubiquitin-conjugating enzyme E2
PHISCL_10653 (Fatty acid oxygenase); PHISCL_10537 (Amine oxidase); PHISCL_08980 (Fatty acid oxygenase); PHISCL_09563 (Flavin containing amine oxidoreductase); PHISCL_11212 (Fatty acid oxygenase); PHISCL_04593 (Fatty acid oxygenase); PHISCL_05750 (Amine oxidase) -> Neuron projection, and Amine oxidase
PHISCL_10745 (Metallopeptidase activity); PHISCL_08133 (Transcription factor); PHISCL_08934 (DnaJ domain protein); PHISCL_06895 (Lactamase_B domain-containing protein); PHISCL_05664 (Metallopeptidase activity); PHISCL_05657 (Uncharacterized protein); PHISCL_05478 (Zinc metallopeptidase); PHISCL_07148 (Protein kinase domain protein); PHISCL_05626 (Mitochondrial protein sorting Msf1); PHISCL_10077 (Transporter); PHISCL_05752 (Protein kinase domain protein); PHISCL_08552 (Metaphase-anaphase transition protein); PHISCL_03024 (Lactamase_B domain-containing protein); PHISCL_02839 (Uncharacterized protein); PHISCL_03982 (Uncharacterized protein); PHISCL_02406 (Lactamase_B domain-containing protein); PHISCL_08191 (F-box domain protein); PHISCL_05792 (ZIP family zinc transporter); PHISCL_01230 (DnaJ domain protein); PHISCL_04977 (MSF1 domain protein); PHISCL_04330 (Uncharacterized protein); PHISCL_01105 (Uncharacterized protein); PHISCL_00146 (Transporter); PHISCL_04331 (Protein kinase domain-containing protein); PHISCL_02333 (Lactamase_B domain-containing protein); PHISCL_00517 (Allergen Asp) -> Mixed, incl. N-acylethanolamine metabolic process, and Zinc influx into cells by the SLC39 gene family
PHISCL_10745 (Metallopeptidase activity); PHISCL_08133 (Transcription factor); PHISCL_06895 (Lactamase_B domain-containing protein); PHISCL_05664 (Metallopeptidase activity); PHISCL_05478 (Zinc metallopeptidase); PHISCL_07148 (Protein kinase domain protein); PHISCL_05626 (Mitochondrial protein sorting Msf1); PHISCL_10077 (Transporter); PHISCL_05752 (Protein kinase domain protein); PHISCL_03024 (Lactamase_B domain-containing protein); PHISCL_02839 (Uncharacterized protein); PHISCL_02406 (Lactamase_B domain-containing protein); PHISCL_08191 (F-box domain protein); PHISCL_05792 (ZIP family zinc transporter); PHISCL_04977 (MSF1 domain protein); PHISCL_04330 (Uncharacterized protein); PHISCL_01105 (Uncharacterized protein); PHISCL_00146 (Transporter); PHISCL_04331 (Protein kinase domain-containing protein); PHISCL_02333 (Lactamase_B domain-containing protein); PHISCL_00517 (Allergen Asp) -> Mixed, incl. N-acylethanolamine metabolic process, and Zinc ion import across plasma membrane
PHISCL_05478 (Zinc metallopeptidase); PHISCL_07148 (Protein kinase domain protein); PHISCL_10077 (Transporter); PHISCL_05752 (Protein kinase domain protein); PHISCL_03024 (Lactamase_B domain-containing protein); PHISCL_02839 (Uncharacterized protein); PHISCL_02406 (Lactamase_B domain-containing protein); PHISCL_05792 (ZIP family zinc transporter); PHISCL_04330 (Uncharacterized protein); PHISCL_04331 (Protein kinase domain-containing protein); PHISCL_02333 (Lactamase_B domain-containing protein) -> Mixed, incl. Zinc ion import across plasma membrane, and N-acylethanolamine metabolic process
PHISCL_10077 (Transporter); PHISCL_05792 (ZIP family zinc transporter); PHISCL_04330 (Uncharacterized protein); PHISCL_04331 (Protein kinase domain-containing protein); PHISCL_02333 (Lactamase_B domain-containing protein) -> Zinc ion import across plasma membrane, and Beta-lactamase superfamily domain
PHISCL_08133 (Transcription factor); PHISCL_05626 (Mitochondrial protein sorting Msf1); PHISCL_08191 (F-box domain protein); PHISCL_04977 (MSF1 domain protein); PHISCL_01105 (Uncharacterized protein) -> Phosphatidic acid transfer activity, and N-acylphosphatidylethanolamine metabolic process
PHISCL_08934 (DnaJ domain protein); PHISCL_05657 (Uncharacterized protein); PHISCL_08552 (Metaphase-anaphase transition protein); PHISCL_03982 (Uncharacterized protein); PHISCL_01230 (DnaJ domain protein) -> Zinc finger, UBR-type, and DnaJ domain, conserved site
PHISCL_11116 (Serine threonine protein kinase); PHISCL_10506 (NF-X1 finger transcription factor); PHISCL_09738 (RNase H domain-containing protein); PHISCL_10829 (Copper transporter); PHISCL_06810 (Rhomboid protein 2); PHISCL_05162 (Ribonuclease H); PHISCL_03945 (NF-X1 finger transcription factor); PHISCL_03387 (Copper transporter); PHISCL_09426 (Copper transporter); PHISCL_03946 (NF-X1 finger transcription factor); PHISCL_07770 (Uncharacterized protein); PHISCL_02294 (Uncharacterized protein); PHISCL_01133 (RING finger domain protein) -> Mixed, incl. Ctr copper transporter, and Transcription factor NFX1 family
PHISCL_10506 (NF-X1 finger transcription factor); PHISCL_09738 (RNase H domain-containing protein); PHISCL_10829 (Copper transporter); PHISCL_05162 (Ribonuclease H); PHISCL_03945 (NF-X1 finger transcription factor); PHISCL_03946 (NF-X1 finger transcription factor) -> Transcription factor NFX1 family, and RNase H
PHISCL_11204 (Uncharacterized protein); PHISCL_10641 (Transmembrane component); PHISCL_10353 (Uncharacterized protein); PHISCL_09950 (NADPH oxidase regulator NoxR); PHISCL_09533 (Uncharacterized protein); PHISCL_08092 (RNA binding protein); PHISCL_08091 (AMMECR1 family); PHISCL_07401 (ATP-dependent (S)-NAD(P)H-hydrate dehydratase); PHISCL_08414 (Uncharacterized protein); PHISCL_05363 (Uncharacterized protein); PHISCL_10478 (Uncharacterized protein); PHISCL_05118 (LCCL domain protein); PHISCL_10308 (Uncharacterized protein); PHISCL_04650 (Ferric-chelate reductase); PHISCL_05186 (Uncharacterized protein); PHISCL_03674 (Uncharacterized protein); PHISCL_04169 (NADPH Oxidase); PHISCL_06727 (Uncharacterized protein); PHISCL_07828 (DUF2415 domain-containing protein); PHISCL_02667 (LCCL domain protein); PHISCL_02171 (Metalloreductase); PHISCL_01404 (Flotillin domain protein); PHISCL_07354 (Uncharacterized protein); PHISCL_01023 (Uncharacterized protein); PHISCL_05679 (Ferric-chelate reductase); PHISCL_00186 (DUF221 domain protein); PHISCL_00418 (Heat shock protein); PHISCL_03759 (Phosphotransferase enzyme family protein); PHISCL_03670 (Transmembrane component); PHISCL_01449 (Uncharacterized protein) -> Mixed, incl. Ferric reductase NAD binding domain, and LCCL domain
PHISCL_10641 (Transmembrane component); PHISCL_10353 (Uncharacterized protein); PHISCL_09950 (NADPH oxidase regulator NoxR); PHISCL_05363 (Uncharacterized protein); PHISCL_10478 (Uncharacterized protein); PHISCL_05118 (LCCL domain protein); PHISCL_04650 (Ferric-chelate reductase); PHISCL_05186 (Uncharacterized protein); PHISCL_04169 (NADPH Oxidase); PHISCL_07828 (DUF2415 domain-containing protein); PHISCL_02667 (LCCL domain protein); PHISCL_02171 (Metalloreductase); PHISCL_01404 (Flotillin domain protein); PHISCL_07354 (Uncharacterized protein); PHISCL_05679 (Ferric-chelate reductase); PHISCL_03759 (Phosphotransferase enzyme family protein); PHISCL_03670 (Transmembrane component); PHISCL_01449 (Uncharacterized protein) -> Mixed, incl. Ferric reductase NAD binding domain, and LCCL domain
